A KEGG organism pathway
Organism: Bombyx mandarina (wild silkworm) (Eukaryotes > Animals > Insects > Lepidoptera)
Projected from a reference pathway through KEGG orthologs, so not all of it need apply to this organism.

Genes
- Mcm5 (114244880): DNA replication licensing factor Mcm5 [K02209; EC 5.6.2.3]
- Mcm7 (114250228): DNA replication licensing factor Mcm7 [K02210; EC 5.6.2.3]
- dpa (114239491): DNA replication licensing factor MCM4 [K02212; EC 5.6.2.3]
- DNApol-alpha180 (114250174): DNA polymerase alpha catalytic subunit [K02320; EC 2.7.7.7]
- DNApol-alpha73 (114249316): DNA polymerase alpha subunit B [K02321]
- DNApol-epsilon255 (114243885): DNA polymerase epsilon catalytic subunit A [K02324; EC 2.7.7.7]
- DNApol-epsilon58 (114243416): DNA polymerase epsilon subunit 2 [K02325; EC 2.7.7.7]
- Chrac-14 (114241093): DNA polymerase epsilon subunit 3 [K02326; EC 2.7.7.7]
- PolD1 (114243247): DNA polymerase delta catalytic subunit isoform X1 [K02327; EC 2.7.7.7]
- PolD2 (114249579): DNA polymerase delta subunit 2 [K02328]
- Mcm2 (114239428): DNA replication licensing factor Mcm2 isoform X1 [K02540; EC 5.6.2.3]
- Mcm3 (114240036): DNA replication licensing factor Mcm3 [K02541; EC 5.6.2.3]
- DNApol-alpha50 (114251022): DNA primase small subunit isoform X1 [K02684; EC 2.7.7.102]
- mtSSB (114249705): single-strand DNA-binding protein [K03111]
- rnh1 (114250330): ribonuclease H1 [K03469; EC 3.1.26.4]
- 114243003: DNA polymerase delta subunit 3 [K03504]
- PolE4 (114253126): DNA polymerase epsilon subunit 4 [K03506; EC 2.7.7.7]
- Fen1 (114247862): flap endonuclease 1 [K04799; EC 3.1.-.-]
- Pcna (114240136): proliferating cell nuclear antigen [K04802]
- RpA-70 (114252666): replication protein A 70 kDa DNA-binding subunit [K07466]
- RPA2 (114252559): replication factor A2 [K10739]
- Dna2 (114246809): DNA replication ATP-dependent helicase/nuclease DNA2 isoform X1 [K10742; EC 5.6.2.3, 3.1.-.-]
- LOC114245580 (114245580): ribonuclease H2 subunit A [K10743; EC 3.1.26.4]
- LOC114242823 (114242823): ribonuclease H2 subunit C [K10745]
- DNAlig1 (114249461): DNA ligase 1 isoform X1 [K10747; EC 6.5.1.1, 6.5.1.6, 6.5.1.7]
- Gnf1 (114249953): replication factor C subunit 1 [K10754]
- RfC4 (114247028): replication factor C subunit 2/4 [K10755]
- RfC3 (114249923): replication factor C subunit 5 [K10756]

The pathway described above: DNA replication - Bombyx mandarina (wild silkworm)
KEGG pathway bman03030
Class: Genetic Information Processing > Replication and repair
